A KEGG organism pathway
Organism: Candidatus Midichloria mitochondrii (Prokaryotes > Bacteria > Alphaproteobacteria > Midichloria)
Projected from a reference pathway through KEGG orthologs, so not all of it need apply to this organism.

[Genes]
* fliE (midi_00002): flagellar hook-basal body protein fliE [K02408]
* fliF (midi_00406): flagellar M-ring protein FliF [K02409]
* fliG (midi_00407): flagellar motor switch protein FliG [K02410]
* fliH (midi_00408): flagellar assembly protein fliH [K02411]
* fliI (midi_01123): flagellar biosynthesis/type III secretory pathway ATPase fliI [K02412; EC 7.4.2.8]
* fliL (midi_00741): flagellar basal body-associated protein FliL [K02415]
* fliM (midi_00742): flagellar motor switch protein FliM [K02416]
* fliN (midi_00409): flagellar motor switch protein FliN [K02417]
* fliP (midi_00441): flagellar biosynthesis protein FliP [K02419]
* fliR (midi_00308): flagellar biosynthesis protein fliR [K02421]
* flhA (midi_00274): flagellar biosynthesis protein FlhA [K02400]
* flhB (midi_00307): flagellar biosynthesis protein flhB [K02401]
* midi_00004: hypothetical protein [K02387]
* flgC (midi_00003): flagellar basal body rod flgC [K02388]
* flgD (midi_01126): flagellar hook capping protein flgD [K02389]
* flgE (midi_01031): flagellar hook protein FlgE [K02390]
* flgF (midi_00136): flagellar basal-body rod protein FlgF [K02391]
* flgG (midi_00137): flagellar basal body rod protein FlgG [K02392]
* flgH (midi_00139): flagellar L-ring protein FlgH [K02393]
* flgI (midi_01077): flagellar basal-body P-ring protein FlgI [K02394]
* flgK (midi_01074): flagellar hook-associated protein FlgK putative [K02396]
* fliC (midi_00596): flagellin fliC [K02406]
* motA (midi_00465): flagellar motor protein MotA duplicate [K02556]
* motA (midi_00970): flagellar motor protein MotA [K02556]
* motB (midi_00969): flagellar motor protein MotB [K02557]
* rpoD (midi_01012): RNA polymerase sigma factor RpoD [K03086]
* rpoN (midi_00411): RNA polymerase sigma-54 factor [K03092]

This pathway is Flagellar assembly - Candidatus Midichloria mitochondrii.
KEGG pathway mmn02040
Class: Cellular Processes > Cell motility
